A KEGG organism pathway
Organism: Enhydra lutris kenyoni (northern sea otter) (Eukaryotes > Animals > Mammals > Carnivora)
Derived from the reference map by orthology, which does not show that the pathway is active here.

## Reactions
* cis-4-Hydroxy-D-proline => 1-Pyrroline-4-hydroxy-2-carboxylate. cis-4-Hydroxy-D-proline + Oxygen <=> 1-Pyrroline-4-hydroxy-2-carboxylate + Hydrogen peroxide (R04221, EC 1.4.3.3). Catalysed by D-amino-acid oxidase: 111156521.
* D-Ornithine => 5-Amino-2-oxopentanoic acid. D-Ornithine + H2O + Oxygen <=> 5-Amino-2-oxopentanoic acid + Ammonia + Hydrogen peroxide (R02457, EC 1.4.3.3). Catalysed by D-amino-acid oxidase: 111156521.
* D-Arginine => 5-Guanidino-2-oxopentanoate. D-Arginine + H2O + Oxygen <=> 5-Guanidino-2-oxopentanoate + Ammonia + Hydrogen peroxide (R02923, EC 1.4.3.3). Catalysed by D-amino-acid oxidase: 111156521.
* D-Aspartate => Oxaloacetate. D-Aspartate + H2O + Oxygen <=> Oxaloacetate + Ammonia + Hydrogen peroxide (R00359, EC 1.4.3.1). Catalysed by D-aspartate oxidase: 111158305.
* D-Glutamine => D-Glutamate. D-Glutamine + H2O <=> D-Glutamate + Ammonia (R01579, EC 3.5.1.2). Catalysed by glutaminase: 111142001, 111160161.
* D-Glutamate => 5-Oxo-D-proline. D-Glutamate <=> 5-Oxo-D-proline + H2O (R01583, EC 4.2.1.48). Catalysed by D-glutamate cyclase: 111148542.
* L-Serine <=> D-Serine (R00589, EC 5.1.1.18). Catalysed by serine racemase: 111151250.
* D-Proline => 1-Pyrroline-2-carboxylate. D-Proline + Oxygen <=> 1-Pyrroline-2-carboxylate + Hydrogen peroxide (R02894, EC 1.4.3.3). Catalysed by D-amino-acid oxidase: 111156521.

Name of this pathway: D-Amino acid metabolism - Enhydra lutris kenyoni (northern sea otter)
KEGG pathway elk00470
Class: Metabolism > Metabolism of other amino acids
